Organism: Brassica rapa
Source: MapMan bin assignment (PLAZA 5.0)

Genes assigned to this bin (1):
- BraA09t38996Z

MapMan bin: Vesicle trafficking > Golgi-ER retrograde trafficking > vesicle tethering > COG tethering complex > component COG6
Identifier: 22.2.3.1.6
Parent bin: Vesicle trafficking > Golgi-ER retrograde trafficking > vesicle tethering > COG tethering complex
